A KEGG organism pathway
Organism: Rhodococcus oxybenzonivorans (Prokaryotes > Bacteria > Actinomycetota > Rhodococcus)
Projected from a reference pathway through KEGG orthologs, so not all of it need apply to this organism.
Only part of this genome's gene assignments is listed here.

[Reaction sequence 1 (genes listed for only part of it)]
Step 1: Pyruvate => (R)-2-Methylmalate. Reaction R07399.
Step 2: (R)-2-Methylmalate <=> 2-Methylmaleate. (R)-2-Methylmalate <=> 2-Methylmaleate + H2O (R03896, EC 4.2.1.35). Catalysed by 3-isopropylmalate/(R)-2-methylmalate dehydratase large subunit: CBI38_18285; 3-isopropylmalate/(R)-2-methylmalate dehydratase small subunit: CBI38_18280.
Step 3: 2-Methylmaleate <=> D-erythro-3-Methylmalate. 2-Methylmaleate + H2O <=> D-erythro-3-Methylmalate (R03898, EC 4.2.1.35). Catalysed by 3-isopropylmalate/(R)-2-methylmalate dehydratase large subunit: CBI38_18285; 3-isopropylmalate/(R)-2-methylmalate dehydratase small subunit: CBI38_18280.
Step 4: D-erythro-3-Methylmalate <=> 2-Oxobutanoate. 2-Oxobutanoate + CO2 + NADH + H+ <=> D-erythro-3-Methylmalate + NAD+ (R00994, EC 1.1.1.85). Catalysed by 3-isopropylmalate dehydrogenase: CBI38_12935, CBI38_18325.

[Further reactions]
- Pyruvate => (S)-2-Acetolactate. (S)-2-Acetolactate + CO2 <=> 2 Pyruvate (R00226, EC 2.2.1.6). Catalysed by acetolactate synthase I/II/III large subunit: CBI38_01125, CBI38_01735, CBI38_18345, CBI38_36035; acetolactate synthase I/III small subunit: CBI38_18340.
- Itaconate <=> Itaconyl-CoA. ATP + Itaconate + CoA <=> ADP + Orthophosphate + Itaconyl-CoA (R02404, EC 6.2.1.5). Catalysed by succinyl-CoA synthetase alpha subunit: CBI38_23530; succinyl-CoA synthetase beta subunit: CBI38_23535.
- Itaconyl-CoA <=> Itaconate. Succinyl-CoA + Itaconate <=> Succinate + Itaconyl-CoA (R02407, EC 2.8.3.-). Catalysed by itaconate CoA-transferase: CBI38_05345, CBI38_16460, CBI38_26260.
- (S)-2-Methylmalate <=> (3S)-Citramalyl-CoA. Succinyl-CoA + (S)-2-Methylmalate <=> Succinate + (3S)-Citramalyl-CoA (R03154, EC 2.8.3.22). Catalysed by itaconate CoA-transferase: CBI38_05345, CBI38_16460, CBI38_26260.

The pathway described above: C5-Branched dibasic acid metabolism - Rhodococcus oxybenzonivorans
KEGG pathway roz00660
Class: Metabolism > Carbohydrate metabolism
